A KEGG organism pathway
Organism: Microbacterium wangruii (Prokaryotes > Bacteria > Actinomycetota > Microbacterium)
The steps and any description are KEGG's general ones. This genome's genes are matched to them by orthology.
Only part of this genome's gene assignments is listed here.

[Reaction sequence 1]
1) Pyruvate + Thiamin diphosphate => 2-(alpha-Hydroxyethyl)thiamine diphosphate. Pyruvate + Thiamin diphosphate <=> 2-(alpha-Hydroxyethyl)thiamine diphosphate + CO2 (R00014, EC 1.2.4.1). Catalysed by pyruvate dehydrogenase E1 component: aceE (QNO26_07715).
2) 2-(alpha-Hydroxyethyl)thiamine diphosphate + Enzyme N6-(lipoyl)lysine <=> [Dihydrolipoyllysine-residue acetyltransferase] S-acetyldihydrolipoyllysine + Thiamin diphosphate (R03270, EC 1.2.4.1). Catalysed by pyruvate dehydrogenase E1 component: aceE.
3) [Dihydrolipoyllysine-residue acetyltransferase] S-acetyldihydrolipoyllysine <=> Acetyl-CoA + Enzyme N6-(dihydrolipoyl)lysine. Acetyl-CoA + Enzyme N6-(dihydrolipoyl)lysine <=> CoA + [Dihydrolipoyllysine-residue acetyltransferase] S-acetyldihydrolipoyllysine (R02569, EC 2.3.1.12). Catalysed by pyruvate dehydrogenase E2 component (dihydrolipoyllysine-residue acetyltransferase): sucB (QNO26_07565).
Alternative to steps 1-3: Pyruvate => Acetyl-CoA. Pyruvate + CoA + NAD+ <=> Acetyl-CoA + CO2 + NADH + H+ (R00209, EC 1.2.1.104). Catalysed by pyruvate dehydrogenase E1 component: aceE; dihydrolipoyl dehydrogenase: lpdA (QNO26_07560), lpdA (QNO26_09890); pyruvate dehydrogenase E2 component (dihydrolipoyllysine-residue acetyltransferase): sucB.
4) Enzyme N6-(dihydrolipoyl)lysine <=> Enzyme N6-(lipoyl)lysine. Enzyme N6-(dihydrolipoyl)lysine + NAD+ <=> Enzyme N6-(lipoyl)lysine + NADH + H+ (R07618, EC 1.8.1.4). Catalysed by dihydrolipoyl dehydrogenase: lpdA.

[Further reactions]
Acetyl-CoA <=> Acetyl phosphate. Acetyl-CoA + Orthophosphate <=> CoA + Acetyl phosphate (R00230, EC 2.3.1.8). Catalysed by phosphate acetyltransferase: pta (QNO26_03875).
Oxaloacetate <=> (S)-Malate. (S)-Malate + NAD+ <=> Oxaloacetate + NADH + H+ (R00342, EC 1.1.1.37). Catalysed by malate dehydrogenase: QNO26_00695.
Phosphoenolpyruvate => Pyruvate. ATP + Pyruvate <=> ADP + Phosphoenolpyruvate (R00200, EC 2.7.1.40). Catalysed by pyruvate kinase: pyk (QNO26_07070).
Acetyl-CoA + Formate <=> Pyruvate. Acetyl-CoA + Formate <=> CoA + Pyruvate (R00212, EC 2.3.1.54). Catalysed by formate C-acetyltransferase: pflB (QNO26_10830).
Acetate <=> Acetyl adenylate. ATP + Acetate <=> Diphosphate + Acetyl adenylate (R00316, EC 6.2.1.1). Catalysed by acetyl-CoA synthetase: acs (QNO26_04000).
Acetyl adenylate <=> Acetyl-CoA. Acetyl adenylate + CoA <=> AMP + Acetyl-CoA (R00236, EC 6.2.1.1). Catalysed by acetyl-CoA synthetase: acs.
Acetyl-CoA => Malonyl-CoA. ATP + Acetyl-CoA + HCO3- <=> ADP + Orthophosphate + Malonyl-CoA (R00742, EC 6.4.1.2). Catalysed by acetyl-CoA/propionyl-CoA/long-chain acyl-CoA carboxylase, biotin carboxylase, biotin carboxyl carrier protein: QNO26_11680.
Acetyl-CoA => alpha-Isopropylmalate. alpha-Isopropylmalate + CoA <=> Acetyl-CoA + 3-Methyl-2-oxobutanoic acid + H2O (R01213, EC 2.3.3.13). Catalysed by 2-isopropylmalate synthase: leuA (QNO26_07835).
Phosphoenolpyruvate => Pyruvate. Nucleoside triphosphate + Pyruvate <=> NDP + Phosphoenolpyruvate (R02320, EC 2.7.1.40). Catalysed by pyruvate kinase: pyk.
Oxaloacetate <=> Phosphoenolpyruvate. GTP + Oxaloacetate <=> GDP + Phosphoenolpyruvate + CO2 (R00431, EC 4.1.1.32). Catalysed by phosphoenolpyruvate carboxykinase (GTP): QNO26_11955.
Oxaloacetate <=> Phosphoenolpyruvate. ITP + Oxaloacetate <=> IDP + Phosphoenolpyruvate + CO2 (R00726, EC 4.1.1.32). Catalysed by phosphoenolpyruvate carboxykinase (GTP): QNO26_11955.
Acetaldehyde <=> Acetyl-CoA. Acetaldehyde + CoA + NAD+ <=> Acetyl-CoA + NADH + H+ (R00228, EC 1.2.1.10). Catalysed by acetaldehyde dehydrogenase / alcohol dehydrogenase: adhE (QNO26_09060).
Acetaldehyde <=> Acetate. Acetaldehyde + NAD+ + H2O <=> Acetate + NADH + H+ (R00710, EC 1.2.1.3). Catalysed by aldehyde dehydrogenase (NAD+): QNO26_04210.
Acetaldehyde <=> Acetate. Acetaldehyde + NADP+ + H2O <=> Acetate + NADPH + H+ (R00711, EC 1.2.1.-). Catalysed by aldehyde dehydrogenase: QNO26_14350.
Ethanol <=> Acetaldehyde. Ethanol + NAD+ <=> Acetaldehyde + NADH + H+ (R00754, EC 1.1.1.1). Catalysed by acetaldehyde dehydrogenase / alcohol dehydrogenase: adhE.

This pathway is Pyruvate metabolism - Microbacterium wangruii.
KEGG pathway mwn00620
Class: Metabolism > Carbohydrate metabolism

[Modules complete in this genome]
Phosphate acetyltransferase-acetate kinase pathway, acetyl-CoA => acetate (M00579)
Pyruvate oxidation, pyruvate => acetyl-CoA (M00307)
